A KEGG organism pathway
Organism: Streptomyces nitrosporeus (Prokaryotes > Bacteria > Actinomycetota > Streptomyces)
Genes are placed on KEGG's reference pathway by orthology. The organism may not use every step.

Reaction sequence 1 (genes listed for only part of it)
1. Palmitoyl-CoA => trans-Hexadec-2-enoyl-CoA. Palmitoyl-CoA + FAD <=> trans-Hexadec-2-enoyl-CoA + FADH2 (R01279, EC 1.3.3.6, 1.3.8.7, 1.3.8.8). Catalysed by acyl-CoA oxidase: CP967_32290; acyl-CoA dehydrogenase: CP967_27930, CP967_31950; long-chain-acyl-CoA dehydrogenase: CP967_01615, CP967_02410, CP967_22300.
2. trans-Hexadec-2-enoyl-CoA <=> (S)-3-Hydroxyhexadecanoyl-CoA. (S)-3-Hydroxyhexadecanoyl-CoA <=> trans-Hexadec-2-enoyl-CoA + H2O (R04738, EC 4.2.1.17). Catalysed by enoyl-CoA hydratase: CP967_09655; 3-hydroxyacyl-CoA dehydrogenase / enoyl-CoA hydratase / 3-hydroxybutyryl-CoA epimerase: CP967_01605, CP967_02400.
3. (S)-3-Hydroxyhexadecanoyl-CoA <=> 3-Oxopalmitoyl-CoA. (S)-3-Hydroxyhexadecanoyl-CoA + NAD+ <=> 3-Oxopalmitoyl-CoA + NADH + H+ (R04737, EC 1.1.1.35). Catalysed by 3-hydroxyacyl-CoA dehydrogenase / enoyl-CoA hydratase / 3-hydroxybutyryl-CoA epimerase: CP967_01605, CP967_02400.
4. 3-Oxopalmitoyl-CoA <=> Tetradecanoyl-CoA + Acetyl-CoA. Tetradecanoyl-CoA + Acetyl-CoA <=> CoA + 3-Oxopalmitoyl-CoA (R03991, EC 2.3.1.16). Catalysed by acetyl-CoA acyltransferase: CP967_03120, CP967_03255, CP967_05840.
5. Tetradecanoyl-CoA => trans-Tetradec-2-enoyl-CoA. Tetradecanoyl-CoA + FAD <=> trans-Tetradec-2-enoyl-CoA + FADH2 (R03990, EC 1.3.3.6, 1.3.8.7, 1.3.8.8). Catalysed by acyl-CoA oxidase: CP967_32290; acyl-CoA dehydrogenase: CP967_27930, CP967_31950; long-chain-acyl-CoA dehydrogenase: CP967_01615, CP967_02410, CP967_22300.
6. trans-Tetradec-2-enoyl-CoA <=> (S)-3-Hydroxytetradecanoyl-CoA. (S)-3-Hydroxytetradecanoyl-CoA <=> trans-Tetradec-2-enoyl-CoA + H2O (R04740, EC 4.2.1.17). Catalysed by enoyl-CoA hydratase: CP967_09655; 3-hydroxyacyl-CoA dehydrogenase / enoyl-CoA hydratase / 3-hydroxybutyryl-CoA epimerase: CP967_01605, CP967_02400.
7. (S)-3-Hydroxytetradecanoyl-CoA <=> 3-Oxotetradecanoyl-CoA. (S)-3-Hydroxytetradecanoyl-CoA + NAD+ <=> 3-Oxotetradecanoyl-CoA + NADH (R04739, EC 1.1.1.35). Catalysed by 3-hydroxyacyl-CoA dehydrogenase / enoyl-CoA hydratase / 3-hydroxybutyryl-CoA epimerase: CP967_01605, CP967_02400.
8. 3-Oxotetradecanoyl-CoA <=> Lauroyl-CoA + Acetyl-CoA. Lauroyl-CoA + Acetyl-CoA <=> CoA + 3-Oxotetradecanoyl-CoA (R03858, EC 2.3.1.16). Catalysed by acetyl-CoA acyltransferase: CP967_03120, CP967_03255, CP967_05840.
9. Lauroyl-CoA => 2-trans-Dodecenoyl-CoA. Lauroyl-CoA + FAD <=> 2-trans-Dodecenoyl-CoA + FADH2 (R03857, EC 1.3.3.6, 1.3.8.7, 1.3.8.8). Catalysed by acyl-CoA oxidase: CP967_32290; acyl-CoA dehydrogenase: CP967_27930, CP967_31950; long-chain-acyl-CoA dehydrogenase: CP967_01615, CP967_02410, CP967_22300.
10. 2-trans-Dodecenoyl-CoA <=> (S)-3-Hydroxydodecanoyl-CoA. (S)-3-Hydroxydodecanoyl-CoA <=> 2-trans-Dodecenoyl-CoA + H2O (R04170, EC 4.2.1.17). Catalysed by enoyl-CoA hydratase: CP967_09655; 3-hydroxyacyl-CoA dehydrogenase / enoyl-CoA hydratase / 3-hydroxybutyryl-CoA epimerase: CP967_01605, CP967_02400.
11. (S)-3-Hydroxydodecanoyl-CoA <=> 3-Oxododecanoyl-CoA. (S)-3-Hydroxydodecanoyl-CoA + NAD+ <=> 3-Oxododecanoyl-CoA + NADH + H+ (R04741, EC 1.1.1.35). Catalysed by 3-hydroxyacyl-CoA dehydrogenase / enoyl-CoA hydratase / 3-hydroxybutyryl-CoA epimerase: CP967_01605, CP967_02400.
12. 3-Oxododecanoyl-CoA <=> Decanoyl-CoA + Acetyl-CoA. Decanoyl-CoA + Acetyl-CoA <=> CoA + 3-Oxododecanoyl-CoA (R04742, EC 2.3.1.16). Catalysed by acetyl-CoA acyltransferase: CP967_03120, CP967_03255, CP967_05840.
13. Decanoyl-CoA => trans-Dec-2-enoyl-CoA. Decanoyl-CoA + FAD <=> trans-Dec-2-enoyl-CoA + FADH2 (R04754, EC 1.3.3.6, 1.3.8.7, 1.3.8.8). Catalysed by acyl-CoA oxidase: CP967_32290; acyl-CoA dehydrogenase: CP967_27930, CP967_31950; long-chain-acyl-CoA dehydrogenase: CP967_01615, CP967_02410, CP967_22300.
14. trans-Dec-2-enoyl-CoA <=> (S)-Hydroxydecanoyl-CoA. (S)-Hydroxydecanoyl-CoA <=> trans-Dec-2-enoyl-CoA + H2O (R04744, EC 4.2.1.17). Catalysed by enoyl-CoA hydratase: CP967_09655; 3-hydroxyacyl-CoA dehydrogenase / enoyl-CoA hydratase / 3-hydroxybutyryl-CoA epimerase: CP967_01605, CP967_02400.
15. (S)-Hydroxydecanoyl-CoA <=> 3-Oxodecanoyl-CoA. Reaction R04743. No gene is listed for this step.
16. 3-Oxodecanoyl-CoA <=> Octanoyl-CoA + Acetyl-CoA. Octanoyl-CoA + Acetyl-CoA <=> CoA + 3-Oxodecanoyl-CoA (R03778, EC 2.3.1.16). Catalysed by acetyl-CoA acyltransferase: CP967_03120, CP967_03255, CP967_05840.
17. Octanoyl-CoA => trans-Oct-2-enoyl-CoA. Octanoyl-CoA + FAD <=> trans-Oct-2-enoyl-CoA + FADH2 (R03777, EC 1.3.3.6, 1.3.8.7, 1.3.8.8). Catalysed by acyl-CoA oxidase: CP967_32290; acyl-CoA dehydrogenase: CP967_27930, CP967_31950; long-chain-acyl-CoA dehydrogenase: CP967_01615, CP967_02410, CP967_22300.
18. trans-Oct-2-enoyl-CoA <=> (S)-3-Hydroxyoctanoyl-CoA. (S)-3-Hydroxyoctanoyl-CoA <=> trans-Oct-2-enoyl-CoA + H2O (R04746, EC 4.2.1.17). Catalysed by enoyl-CoA hydratase: CP967_09655; 3-hydroxyacyl-CoA dehydrogenase / enoyl-CoA hydratase / 3-hydroxybutyryl-CoA epimerase: CP967_01605, CP967_02400.
19. (S)-3-Hydroxyoctanoyl-CoA <=> 3-Oxooctanoyl-CoA. (S)-3-Hydroxyoctanoyl-CoA + NAD+ <=> 3-Oxooctanoyl-CoA + NADH + H+ (R04745, EC 1.1.1.35). Catalysed by 3-hydroxyacyl-CoA dehydrogenase / enoyl-CoA hydratase / 3-hydroxybutyryl-CoA epimerase: CP967_01605, CP967_02400.
20. 3-Oxooctanoyl-CoA <=> Hexanoyl-CoA + Acetyl-CoA. Hexanoyl-CoA + Acetyl-CoA <=> CoA + 3-Oxooctanoyl-CoA (R04747, EC 2.3.1.16). Catalysed by acetyl-CoA acyltransferase: CP967_03120, CP967_03255, CP967_05840.
21. Hexanoyl-CoA => trans-Hex-2-enoyl-CoA. Hexanoyl-CoA + FAD <=> trans-Hex-2-enoyl-CoA + FADH2 (R04751, EC 1.3.3.6, 1.3.8.1, 1.3.8.7, 1.3.8.8). Catalysed by acyl-CoA oxidase: CP967_32290; butyryl-CoA dehydrogenase: CP967_15220; acyl-CoA dehydrogenase: CP967_27930, CP967_31950; long-chain-acyl-CoA dehydrogenase: CP967_01615, CP967_02410, CP967_22300.
22. trans-Hex-2-enoyl-CoA <=> (S)-Hydroxyhexanoyl-CoA. (S)-Hydroxyhexanoyl-CoA <=> trans-Hex-2-enoyl-CoA + H2O (R04749, EC 4.2.1.17). Catalysed by enoyl-CoA hydratase: CP967_09655; 3-hydroxyacyl-CoA dehydrogenase / enoyl-CoA hydratase / 3-hydroxybutyryl-CoA epimerase: CP967_01605, CP967_02400.
23. (S)-Hydroxyhexanoyl-CoA <=> 3-Oxohexanoyl-CoA. (S)-Hydroxyhexanoyl-CoA + NAD+ <=> 3-Oxohexanoyl-CoA + NADH + H+ (R04748, EC 1.1.1.35). Catalysed by 3-hydroxyacyl-CoA dehydrogenase / enoyl-CoA hydratase / 3-hydroxybutyryl-CoA epimerase: CP967_01605, CP967_02400.
24. 3-Oxohexanoyl-CoA <=> Butanoyl-CoA + Acetyl-CoA. Acetyl-CoA + Butanoyl-CoA <=> CoA + 3-Oxohexanoyl-CoA (R01177, EC 2.3.1.16, 2.3.1.9). Catalysed by acetyl-CoA C-acetyltransferase: CP967_01610, CP967_02405, CP967_03120, CP967_03255, CP967_05320, CP967_09915, CP967_19850, CP967_20715; acetyl-CoA acyltransferase: CP967_03120, CP967_03255, CP967_05840.
25. Butanoyl-CoA => Crotonoyl-CoA. Butanoyl-CoA + FAD <=> FADH2 + Crotonoyl-CoA (R01175, EC 1.3.3.6, 1.3.8.1, 1.3.8.7). Catalysed by acyl-CoA oxidase: CP967_32290; butyryl-CoA dehydrogenase: CP967_15220; acyl-CoA dehydrogenase: CP967_27930, CP967_31950.
26. Crotonoyl-CoA <=> (S)-3-Hydroxybutanoyl-CoA. (S)-3-Hydroxybutanoyl-CoA <=> Crotonoyl-CoA + H2O (R03026, EC 4.2.1.17). Catalysed by enoyl-CoA hydratase: CP967_09655; 3-hydroxyacyl-CoA dehydrogenase / enoyl-CoA hydratase / 3-hydroxybutyryl-CoA epimerase: CP967_01605, CP967_02400.
27. (S)-3-Hydroxybutanoyl-CoA <=> Acetoacetyl-CoA. (S)-3-Hydroxybutanoyl-CoA + NAD+ <=> Acetoacetyl-CoA + NADH + H+ (R01975, EC 1.1.1.35). Catalysed by 3-hydroxyacyl-CoA dehydrogenase / enoyl-CoA hydratase / 3-hydroxybutyryl-CoA epimerase: CP967_01605, CP967_02400.
28. Acetoacetyl-CoA <=> Acetyl-CoA. 2 Acetyl-CoA <=> CoA + Acetoacetyl-CoA (R00238, EC 2.3.1.16, 2.3.1.9). Catalysed by acetyl-CoA C-acetyltransferase: CP967_01610, CP967_02405, CP967_03120, CP967_03255, CP967_05320, CP967_09915, CP967_19850, CP967_20715; acetyl-CoA acyltransferase: CP967_03120, CP967_03255, CP967_05840.

Further reactions
  Hexadecanoic acid <=> Palmitoyl-CoA. ATP + Hexadecanoic acid + CoA <=> AMP + Palmitoyl-CoA + Diphosphate (R01280, EC 6.2.1.3). Catalysed by long-chain-fatty-acid---CoA ligase: CP967_27915, CP967_03685, CP967_12650, CP967_19855, CP967_23470.
  (S)-3-Hydroxybutanoyl-CoA <=> (R)-3-Hydroxybutanoyl-CoA (R03276, EC 5.1.2.3). Catalysed by 3-hydroxyacyl-CoA dehydrogenase / enoyl-CoA hydratase / 3-hydroxybutyryl-CoA epimerase: CP967_01605, CP967_02400.
  Glutaryl-CoA => Crotonoyl-CoA. Glutaryl-CoA + FAD <=> FADH2 + Crotonoyl-CoA + CO2 (R02487, EC 1.3.8.6). Catalysed by glutaryl-CoA dehydrogenase: CP967_27580.
  Primary alcohol <=> Aldehyde. Primary alcohol + NAD+ <=> Aldehyde + NADH + H+ (R00623, EC 1.1.1.1). Catalysed by S-(hydroxymethyl)glutathione dehydrogenase / alcohol dehydrogenase: CP967_27785; alcohol dehydrogenase, propanol-preferring: CP967_01375, adhP (CP967_12115).
  Aldehyde <=> Fatty acid. Aldehyde + NAD+ + H2O <=> Fatty acid + NADH + H+ (R00631, EC 1.2.1.3). Catalysed by aldehyde dehydrogenase (NAD+): CP967_27780, CP967_29125, CP967_12270, CP967_18910, CP967_19770.
  Oxidized rubredoxin => Reduced rubredoxin. 2 Reduced rubredoxin + NAD+ + H+ <=> 2 Oxidized rubredoxin + NADH (R02000, EC 1.18.1.3). Catalysed by 3-phenylpropionate/trans-cinnamate dioxygenase ferredoxin reductase component: CP967_10360, CP967_23730, CP967_25515.

This pathway is Fatty acid degradation - Streptomyces nitrosporeus.
KEGG pathway snk00071
Class: Metabolism > Lipid metabolism

Modules complete in this genome
  beta-Oxidation, acyl-CoA synthesis (M00086)
  beta-Oxidation (M00087)
